Glycerolipid metabolism - Jejuibacter calystegiae
KEGG pathway izh00561
Organism: Jejuibacter calystegiae (Prokaryotes > Bacteria > Enterobacteria > Jejuibacter)
The steps and any description are KEGG's general ones. This genome's genes are matched to them by orthology.
Class: Metabolism > Lipid metabolism

Reactions:
- sn-Glycerol 3-phosphate => 1-Acyl-sn-glycerol 3-phosphate. sn-Glycerol 3-phosphate + Acyl-CoA <=> 1-Acyl-sn-glycerol 3-phosphate + CoA (R00851, EC 2.3.1.15). Catalysed by glycerol-3-phosphate O-acyltransferase: plsB (FEM41_07215).
- 1-Acyl-sn-glycerol 3-phosphate => Phosphatidate. Phosphatidate + CoA <=> 1-Acyl-sn-glycerol 3-phosphate + Acyl-CoA (R02241, EC 2.3.1.51). Catalysed by 1-acyl-sn-glycerol-3-phosphate acyltransferase: FEM41_01705.
- Glycerol => sn-Glycerol 3-phosphate. ATP + Glycerol <=> ADP + sn-Glycerol 3-phosphate (R00847, EC 2.7.1.30). Catalysed by glycerol kinase: FEM41_03845, glpK (FEM41_06265).
- Acyl phosphate + sn-Glycerol 3-phosphate => 1-Acyl-sn-glycerol 3-phosphate. Acyl phosphate + sn-Glycerol 3-phosphate <=> 1-Acyl-sn-glycerol 3-phosphate + Orthophosphate (R12241, EC 2.3.1.275). Catalysed by acyl phosphate:glycerol-3-phosphate acyltransferase: plsY (FEM41_01835).
- 1,2-Diacyl-sn-glycerol => Phosphatidate. ATP + 1,2-Diacyl-sn-glycerol <=> ADP + Phosphatidate (R02240, EC 2.7.1.107). Catalysed by diacylglycerol kinase (ATP): FEM41_07220.
- Glycerone => Glycerone phosphate. ATP + Glycerone <=> ADP + Glycerone phosphate (R01011, EC 2.7.1.29). Catalysed by glycerone kinase: FEM41_08425.
- D-Glycerate => 2-Phospho-D-glycerate. D-Glycerate + ATP <=> 2-Phospho-D-glycerate + ADP (R08572, EC 2.7.1.165). Catalysed by glycerate 2-kinase: FEM41_00280, FEM41_08360.
- Glycerol <=> D-Glyceraldehyde. Glycerol + NADP+ <=> D-Glyceraldehyde + NADPH + H+ (R01041, EC 1.1.1.2). Catalysed by alcohol dehydrogenase (NADP+): FEM41_01535, FEM41_05025.
- Acyl-[acyl-carrier protein] => Acyl phosphate. Acyl-[acyl-carrier protein] + Orthophosphate <=> Acyl phosphate + Acyl-carrier protein (R12240, EC 2.3.1.274). Catalysed by phosphate acyltransferase: plsX (FEM41_15500).
